L-lysine degradation via saccharopine pathway in Chryseobacterium limigenitum

Class: Amino-acid degradation. Proteins placed by automatic annotation (unreviewed entries).

Sub-pathway: glutaryl-CoA from L-lysine
Step 6 of 6: dihydrolipoyllysine-residue succinyltransferase (EC 2.3.1.61). Genes: SAMN05216324_10173 (A0A1K2IDL8)
  N(6)-[(R)-dihydrolipoyl]-L-lysyl-[protein] + succinyl-CoA = N(6)-[(R)-S(8)-succinyldihydrolipoyl]-L-lysyl-[protein] + CoA [RHEA:15213]
